Glycerophospholipid metabolism in Rhodocyclus tenuis

Class: Membrane lipid metabolism. Proteins placed by automatic annotation (unreviewed entries).

Member: glycerol-3-phosphate dehydrogenase [NAD(P)(+)] (EC 1.1.1.94); glycerol-3-phosphate dehydrogenase (NAD(+)) (EC 1.1.1.8). Genes: gpsA (GGD90_001771, A0A840G920)
  sn-glycerol 3-phosphate + NAD(+) = dihydroxyacetone phosphate + NADH + H(+) [RHEA:11092]
  sn-glycerol 3-phosphate + NADP(+) = dihydroxyacetone phosphate + NADPH + H(+) [RHEA:11096]
